Organism: Planococcus koreensis. Proteins placed by automatic annotation (unreviewed entries).

Sub-pathway: glycine from L-serine
Step 1 of 1: glycine hydroxymethyltransferase (EC 2.1.2.1). Genes: glyA (HNQ44_000887, A0A7W8CS24)
  (6R)-5,10-methylene-5,6,7,8-tetrahydrofolate + glycine + H2O = (6S)-5,6,7,8-tetrahydrofolate + L-serine [RHEA:15481]

Pathway: glycine biosynthesis (amino-acid biosynthesis) in Planococcus koreensis.
